Biotin metabolism - Vibrio navarrensis
KEGG pathway vnv00780
Organism: Vibrio navarrensis (Prokaryotes > Bacteria > other Gammaproteobacteria > Vibrio)
Projected from a reference pathway through KEGG orthologs, so not all of it need apply to this organism.
Only part of this genome's gene assignments is listed here.
Class: Metabolism > Metabolism of cofactors and vitamins

Biotin (vitamin H or vitamin B7) is the essential cofactor of biotin-dependent carboxylases, such as pyruvate carboxylase and acetyl-CoA carboxylase. Mammals cannot synthesize biotin, while in bacteria, fungi, and plants it is synthesized from pimelate thioester through different pathways. In E. coli and many organisms, pimelate thioester is derived from malonyl-ACP. The pathway starts with the methylation to malonyl-ACP methyl ester, followed by the fatty acid chain elongation cycle to form pimeloyl-ACP methyl ester, which is then demethylated to form pimeloyl-ACP. Pimeloyl-ACP is converted to biotin through the final four steps in the biotin bicyclic ring assembly, which are conserved among biotin-producing organisms. In B. subtilis, biotin is derived from pimeloyl-ACP formed by oxidative cleavage of long-chain acyl-ACPs. Some bacteria synthesize biotin from pimeloyl-CoA derived from pimelate. Biotin is covalently attached to biotin-dependent carboxylase by biotin protein ligase, also known as holocarboxylase synthase in mammals, to form an active holocarboxylase. After degradation of the biotinylated carboxylase into biocytin, it is further degraded by biotinidase to release free biotin, which is recycled in holocarboxylase synthesis. Biotin is catabolized by beta-oxidation of the valeric acid side chain or oxidation of sulfur in the heterocyclic ring.

Biotin biosynthesis, pimeloyl-ACP/CoA => biotin (module M00123, complete in this genome)
(1) Pimeloyl-[acyl-carrier protein] => 8-Amino-7-oxononanoate. Pimeloyl-[acyl-carrier protein] + L-Alanine <=> 8-Amino-7-oxononanoate + Acyl-carrier protein + CO2 (R10124, EC 2.3.1.47). Catalysed by 8-amino-7-oxononanoate synthase: bioF (IF132_20720).
(2) New starting compound: Pimeloyl-CoA => 8-Amino-7-oxononanoate. Pimeloyl-CoA + L-Alanine <=> 8-Amino-7-oxononanoate + CoA + CO2 (R03210, EC 2.3.1.47). Catalysed by 8-amino-7-oxononanoate synthase: bioF.
(3) 8-Amino-7-oxononanoate => 7,8-Diaminononanoate. S-Adenosyl-L-methionine + 8-Amino-7-oxononanoate <=> S-Adenosyl-4-methylthio-2-oxobutanoate + 7,8-Diaminononanoate (R03231, EC 2.6.1.62). Catalysed by adenosylmethionine---8-amino-7-oxononanoate aminotransferase: bioA (IF132_20710).
(4) 7,8-Diaminononanoate => Dethiobiotin. ATP + 7,8-Diaminononanoate + CO2 <=> ADP + Orthophosphate + Dethiobiotin (R03182, EC 6.3.3.3). Catalysed by dethiobiotin synthetase: bioD (IF132_20730).
(5) Dethiobiotin => Biotin. Dethiobiotin + Sulfur donor + 2 S-Adenosyl-L-methionine + 2 e- + 2 H+ <=> Biotin + 2 L-Methionine + 2 5'-Deoxyadenosine (R01078, EC 2.8.1.6). Catalysed by biotin synthase: bioB (IF132_20715).

Pimeloyl-ACP biosynthesis, BioC-BioH pathway, malonyl-ACP => pimeloyl-ACP (module M00572, partly present)
(1) Malonyl-[acyl-carrier protein] => Malonyl-[acp] methyl ester. S-Adenosyl-L-methionine + Malonyl-[acyl-carrier protein] <=> S-Adenosyl-L-homocysteine + Malonyl-[acp] methyl ester (R09543, EC 2.1.1.197). Catalysed by malonyl-CoA O-methyltransferase: bioC (IF132_20725).
(2) Malonyl-[acp] methyl ester => 3-Ketoglutaryl-[acp] methyl ester. Reaction R10115.
(3) 3-Ketoglutaryl-[acp] methyl ester => 3-Hydroxyglutaryl-[acp] methyl ester. 3-Ketoglutaryl-[acp] methyl ester + NADPH + H+ <=> 3-Hydroxyglutaryl-[acp] methyl ester + NADP+ (R10116, EC 1.1.1.100). Catalysed by 3-oxoacyl-[acyl-carrier protein] reductase: IF132_05190, fabG (IF132_20475).
(4) 3-Hydroxyglutaryl-[acp] methyl ester => Enoylglutaryl-[acp] methyl ester. 3-Hydroxyglutaryl-[acp] methyl ester <=> Enoylglutaryl-[acp] methyl ester + H2O (R10117, EC 4.2.1.59). Catalysed by 3-hydroxyacyl-[acyl-carrier-protein] dehydratase: fabZ (IF132_19290).
(5) Enoylglutaryl-[acp] methyl ester => Glutaryl-[acp] methyl ester. Reaction R10118.
(6) Glutaryl-[acp] methyl ester => 3-Ketopimeloyl-[acp] methyl ester. Reaction R10119.
(7) 3-Ketopimeloyl-[acp] methyl ester => 3-Hydroxypimeloyl-[acp] methyl ester. 3-Ketopimeloyl-[acp] methyl ester + NADPH + H+ <=> 3-Hydroxypimeloyl-[acp] methyl ester + NADP+ (R10120, EC 1.1.1.100). Catalysed by 3-oxoacyl-[acyl-carrier protein] reductase: IF132_05190, fabG.
(8) 3-Hydroxypimeloyl-[acp] methyl ester => Enoylpimeloyl-[acp] methyl ester. 3-Hydroxypimeloyl-[acp] methyl ester <=> Enoylpimeloyl-[acp] methyl ester + H2O (R10121, EC 4.2.1.59). Catalysed by 3-hydroxyacyl-[acyl-carrier-protein] dehydratase: fabZ.
(9) Enoylpimeloyl-[acp] methyl ester => Pimeloyl-[acyl-carrier protein] methyl ester. Reaction R10122.
(10) Pimeloyl-[acyl-carrier protein] methyl ester => Pimeloyl-[acyl-carrier protein]. Pimeloyl-[acyl-carrier protein] methyl ester + H2O <=> Pimeloyl-[acyl-carrier protein] + Methanol (R09725, EC 3.1.1.85). Catalysed by pimeloyl-[acyl-carrier protein] methyl ester esterase: bioH (IF132_14530).

Further reactions
- 8-Amino-7-(carboxyamino)nonanoate => Dethiobiotin. 8-Amino-7-(carboxyamino)nonanoate + ATP <=> Dethiobiotin + ADP + Orthophosphate (R12934, EC 6.3.3.3). Catalysed by dethiobiotin synthetase: bioD.

Modules complete in this genome
- Biotin biosynthesis, pimeloyl-ACP/CoA => biotin (M00123)
